Phosphatidylethanolamine biosynthesis in Nitrospira moscoviensis

Class: Phospholipid metabolism. Proteins placed by automatic annotation (unreviewed entries).

Sub-pathway: phosphatidylethanolamine from CDP-diacylglycerol
Step 2 of 2: phosphatidylserine decarboxylase (EC 4.1.1.65). Genes: psd (NITMOv2_0856, A0A0K2G8J0)
  a 1,2-diacyl-sn-glycero-3-phospho-L-serine + H(+) = a 1,2-diacyl-sn-glycero-3-phosphoethanolamine + CO2 [RHEA:20828]
